muropeptide degradation in Minicystis rosea
Subsystem of Minicystis-rosea (paromita98/RECONSTRUCTION-OF-GENOME-SCALE-METABOLIC-MODEL), a genome-scale metabolic model of Minicystis rosea. It holds 12 reactions and 2 genes.

1. L-cysteinylglycine dipeptidase (rxn00650_c0), EC 3.4.11.1, 3.4.1.1
   H2O + Cys-Gly => Glycine + L-Cysteine  (cytosol)
   Genes: NZ_CP016211_1_14018046_14019419
   KEGG R00899; MetaNetX MNXR95828

2. Nalpha-(beta-alanyl)-L-histidine hydrolase (rxn00865_c0), EC 3.4.13.18
   H2O + Carnosine <=> beta-Alanine + L-Histidine  (cytosol)
   Genes: NZ_CP016211_1_14017944_14019431
   KEGG R01166; MetaNetX MNXR106849

3. alpha-Aminobutyryl histidine hydrolase (rxn01464_c0), EC 3.4.13.18
   H2O + Homocarnosine <=> L-Histidine + GABA  (cytosol)
   Genes: NZ_CP016211_1_14017944_14019431
   KEGG R01992; MetaNetX MNXR95133

4. L-alanyl-gamma-L-glutamate peptidase (rxn08775_c0), EC 3.4.13.18
   H2O + L-alanine-L-glutamate <=> L-Glutamate + L-Alanine  (cytosol)
   Genes: NZ_CP016211_1_14017944_14019431
   MetaNetX MNXR101011

5. aminopeptidase (rxn12633_c0), EC 3.4.13.18
   H2O + ala-L-asp-L => L-Alanine + L-Aspartate  (cytosol)
   Genes: NZ_CP016211_1_14017944_14019431
   MetaNetX MNXR123344

6. aminopeptidase (rxn12635_c0), EC 3.4.13.18
   H2O + Gly-Met => L-Methionine + Glycine  (cytosol)
   Genes: NZ_CP016211_1_14017944_14019431
   MetaNetX MNXR123343

7. aminopeptidase (rxn12637_c0), EC 3.4.13.18
   H2O + gly-asp-L => L-Aspartate + Glycine  (cytosol)
   Genes: NZ_CP016211_1_14017944_14019431
   MetaNetX MNXR123354

8. aminopeptidase (rxn12639_c0), EC 3.4.13.18
   H2O + Ala-Gln => L-Glutamine + L-Alanine  (cytosol)
   Genes: NZ_CP016211_1_14017944_14019431
   MetaNetX MNXR123345

9. aminopeptidase (rxn12641_c0), EC 3.4.13.18
   H2O + L-alanylglycine => L-Alanine + Glycine  (cytosol)
   Genes: NZ_CP016211_1_14017944_14019431
   MetaNetX MNXR123346

10. aminopeptidase (rxn12642_c0), EC 3.4.13.18
   H2O + Ala-His => L-Alanine + L-Histidine  (cytosol)
   Genes: NZ_CP016211_1_14017944_14019431
   MetaNetX MNXR123347

11. aminopeptidase (rxn12643_c0), EC 3.4.13.18
   H2O + Ala-Leu => L-Alanine + L-Leucine  (cytosol)
   Genes: NZ_CP016211_1_14017944_14019431
   MetaNetX MNXR123348

12. aminopeptidase (rxn12646_c0), EC 3.4.13.18
   H2O + Gly-Gln => L-Glutamine + Glycine  (cytosol)
   Genes: NZ_CP016211_1_14017944_14019431
   MetaNetX MNXR123351